Ectoine biosynthesis in Vibrio anguillarum

Class: Amine and polyamine biosynthesis. Proteins placed by automatic annotation (unreviewed entries).

Sub-pathway: L-ectoine from L-aspartate 4-semialdehyde
Step 1 of 3: diaminobutyrate--2-oxoglutarate transaminase (EC 2.6.1.76). Genes: ectB (DYL72_20605, A0A289GI59)
  L-2,4-diaminobutanoate + 2-oxoglutarate = L-aspartate 4-semialdehyde + L-glutamate [RHEA:11160]
Step 2 of 3: diaminobutyrate acetyltransferase (EC 2.3.1.178). Genes: ectA (DYL72_20610, A0A289GGS7)
  L-2,4-diaminobutanoate + acetyl-CoA = (2S)-4-acetamido-2-aminobutanoate + CoA + H(+) [RHEA:16901]
Step 3 of 3: ectoine synthase (EC 4.2.1.108). Genes: ectC (DYL72_20600, A0A289GHQ9)
  (2S)-4-acetamido-2-aminobutanoate = L-ectoine + H2O [RHEA:17281]
